3-deoxy-D-manno-octulosonate biosynthesis in Shimia isoporae

Class: Carbohydrate biosynthesis. Proteins placed by automatic annotation (unreviewed entries).

Sub-pathway: 3-deoxy-D-manno-octulosonate from D-ribulose 5-phosphate
Step 2 of 3: 3-deoxy-8-phosphooctulonate synthase (EC 2.5.1.55). Genes: kdsA (BXY66_3996, A0A4R1N8C6)
  D-arabinose 5-phosphate + phosphoenolpyruvate + H2O = 3-deoxy-alpha-D-manno-2-octulosonate-8-phosphate + phosphate [RHEA:14053]
